Physiological factors

Organism: Drosophila melanogaster
Source: Reactome R-DME-5578768; GO: regulation of cardiac conduction (GO:1903779)

Inferred computationally, by protein orthology, from the curated human pathway; names of forms and residue numbers follow that pathway's proteins.

PMID: 25202235

Parent pathway: Cardiac conduction

Steps in order:

Step 1: CES1 hydrolyses sacubitril to sacubitrilat
Equation: sacubitril + H2O -> sacubitrilat + EtOH
Location: cytosol
Catalysed by: CES1 trimer [lipid droplet], carboxylesterase activity (EC 3.1.1.1)
Where:
  sacubitril = sacubitril [Guide to Pharmacology:7857]
  sacubitrilat = sacubitrilat [Guide to Pharmacology:7858]
  EtOH = ethanol
  CES1 trimer = complex of 3 Homologues of CES1
  Homologues of CES1 = any of CES1 (CG10175), Jhedup(18-567), Jhe(18-567), Nrt(18-567), CES1 (CG4382), clt(18-567), CES1 (CG6414), CES1 (CG4757)
PMID: 26817948
Leads to: step 2

Step 2: MME:Zn2+ binds sacubitrilat
Equation: sacubitrilat [cytosol] + MME:Zn2+ [plasma membrane] -> MME:Zn2+:sacubitrilat [plasma membrane]
Where:
  MME:Zn2+ = complex of Homologues of MME, Zn2+
  Homologues of MME = any of Nepl16, Nepl9, Nepl8, Nepl7, Nepl6, Nepl5, Nepl3, frma, MME (Nep3)
  MME:Zn2+:sacubitrilat = complex of sacubitrilat, MME:Zn2+
PMID: 26990595, 2144260, 32506827, 19934029, 25176015, 33824765, 26817948

Members (17): CG10175, CG4382, CG4757, CG6414, Jhe, Jhedup, Nep3, Nepl16, Nepl3, Nepl5, Nepl6, Nepl7, Nepl8, Nepl9, Nrt, clt, frma